EMBL GEMs Knoellia subterranea KCTC 19937: Purine and Pyrimidine Biosynthesis
Organism: Knoellia subterranea KCTC 19937
20 reactions and 23 genes.
The model file names no subsystems; reactions are grouped by the subsystem or pathway that their identifiers have in BiGG, VMH, KEGG or MetaCyc, so a group may be only a fragment of its pathway.

reaction | equation | compartment | EC | gene rule | PMID
ADSS: Adenylosuccinate synthase | L-Aspartate + GTP + IMP => N6-(1,2-Dicarboxyethyl)-AMP + GDP + 2 H+ + Phosphate | cytosol | 6.3.4.4 | WP_035907210.1 | -
ADSL1r: Adenylsuccinate lyase | N6-(1,2-Dicarboxyethyl)-AMP <=> AMP + Fumarate | cytosol | 4.3.2.2 | WP_035905605.1 | -
ADSL2r: Adenylosuccinate lyase | (S)-2-[5-Amino-1-(5-phospho-D-ribosyl)imidazole-4-carboxamido]succinate <=> 5-Amino-1-(5-Phospho-D-ribosyl)imidazole-4-carboxamide + Fumarate | cytosol | 4.3.2.2 | WP_035905605.1 | -
AICART: Phosphoribosylaminoimidazolecarboxamide formyltransferase | 10-Formyltetrahydrofolate + 5-Amino-1-(5-Phospho-D-ribosyl)imidazole-4-carboxamide <=> 5-Formamido-1-(5-phospho-D-ribosyl)imidazole-4-carboxamide + 5,6,7,8-Tetrahydrofolate | cytosol | 2.1.2.3 | WP_035906867.1 | -
IMPC: IMP cyclohydrolase | H2O + IMP <=> 5-Formamido-1-(5-phospho-D-ribosyl)imidazole-4-carboxamide | cytosol | 3.5.4.10 | WP_035906867.1 | -
GARFT: Phosphoribosylglycinamide formyltransferase | 10-Formyltetrahydrofolate + N1-(5-Phospho-D-ribosyl)glycinamide <=> N2-Formyl-N1-(5-phospho-D-ribosyl)glycinamide + H+ + 5,6,7,8-Tetrahydrofolate | cytosol | 2.1.2.2 | WP_035906943.1 | -
PRFGS: Phosphoribosylformylglycinamidine synthase | ATP + N2-Formyl-N1-(5-phospho-D-ribosyl)glycinamide + L-Glutamine + H2O => ADP + 2-(Formamido)-N1-(5-phospho-D-ribosyl)acetamidine + L-Glutamate + H+ + Phosphate | cytosol | 6.3.5.3 | WP_052112395.1 | -
PRAIS: Phosphoribosylaminoimidazole synthase | ATP + 2-(Formamido)-N1-(5-phospho-D-ribosyl)acetamidine => ADP + 5-amino-1-(5-phospho-D-ribosyl)imidazole + 2 H+ + Phosphate | cytosol | 6.3.3.1 | WP_084764628.1 | -
ASPCT: Aspartate carbamoyltransferase | L-Aspartate + Carbamoyl phosphate => N-Carbamoyl-L-aspartate + H+ + Phosphate | cytosol | 2.1.3.2 | WP_035907461.1 | -
DHORTS: Dihydroorotase | (S)-Dihydroorotate + H2O <=> N-Carbamoyl-L-aspartate + H+ | cytosol | 3.5.2.3 | - | -
CTPS2: CTP synthase (glutamine) | ATP + L-Glutamine + H2O + UTP => ADP + CTP + L-Glutamate + 2 H+ + Phosphate | cytosol | 6.3.4.2 | WP_035907475.1 | -
DHORD5: Dihydroorotic acid (menaquinone-8) | (S)-Dihydroorotate + Menaquinone 8 => Menaquinol 8 + Orotate | cytosol | - | WP_035903269.1 and WP_035903271.1 | -
ORPT: Orotate phosphoribosyltransferase | Orotidine 5'-phosphate + Diphosphate <=> Orotate + 5-Phospho-alpha-D-ribose 1-diphosphate | cytosol | 2.4.2.10 | WP_035904367.1 | -
GLUPRT: Glutamine phosphoribosyldiphosphate amidotransferase | L-Glutamine + H2O + 5-Phospho-alpha-D-ribose 1-diphosphate => L-Glutamate + Diphosphate + 5-Phospho-beta-D-ribosylamine | cytosol | 2.4.2.14 | WP_035901535.1 or WP_084764627.1 | -
PRAGSr: Phosphoribosylglycinamide synthase | ATP + Glycine + 5-Phospho-beta-D-ribosylamine <=> ADP + N1-(5-Phospho-D-ribosyl)glycinamide + H+ + Phosphate | cytosol | 6.3.4.13 | WP_035907223.1 | -
IMPD: IMP dehydrogenase | H2O + IMP + NAD+ => H+ + NADH + Xanthosine 5'-phosphate | cytosol | 1.1.1.205 | WP_035904642.1 or WP_035904702.1 or WP_035906473.1 or (WP_035904642.1 and WP_035907120.1 and WP_084764345.1) | -
GMPS: GMP synthase | ATP + Ammonium + Xanthosine 5'-phosphate => AMP + GMP + 2 H+ + Diphosphate | cytosol | 6.3.5.2 | WP_035902437.1 | -
GMPS2: GMP synthase | ATP + L-Glutamine + H2O + Xanthosine 5'-phosphate => AMP + L-Glutamate + GMP + 2 H+ + Diphosphate | cytosol | 6.3.5.2 | WP_035902437.1 or WP_035905004.1 | -
OMPDC: Orotidine-5'-phosphate decarboxylase | H+ + Orotidine 5'-phosphate => CO2 + UMP | cytosol | 4.1.1.23 | WP_035903268.1 | -
PRASCSi: Phosphoribosylaminoimidazolesuccinocarboxamide synthase | 5-amino-1-(5-phospho-D-ribosyl)imidazole-4-carboxylate + L-Aspartate + ATP => (S)-2-[5-Amino-1-(5-phospho-D-ribosyl)imidazole-4-carboxamido]succinate + ADP + H+ + Phosphate | cytosol | 6.3.2.6 | WP_035907236.1 | -